Organism: Vanilla planifolia
Source: MapMan bin assignment (PLAZA 5.0)

Classical (3):
HPP92_005145, HPP92_005151, HPP92_008764

Fasciclin-type (11):
HPP92_011586 HPP92_019540 HPP92_026722 HPP92_019438 HPP92_009983 HPP92_019437 HPP92_021078 HPP92_007352 HPP92_017973 HPP92_010466 HPP92_018631

Xylogen-type (12):
HPP92_000974, HPP92_001006, HPP92_004062, HPP92_006122, HPP92_006671, HPP92_009602, HPP92_009603, HPP92_015632, HPP92_017556, HPP92_019315, HPP92_021161, HPP92_024366

Glycosylation (6):
HPP92_026116, HPP92_000479, HPP92_015249, HPP92_014000, HPP92_000998, HPP92_012526

MapMan bin: Cell wall organisation > cell wall proteins > hydroxyproline-rich glycoprotein activities > arabinogalactan-protein activities
Identifier: 21.4.1.1
Parent bin: Cell wall organisation > cell wall proteins > hydroxyproline-rich glycoprotein activities
Child terms with annotated genes: Cell wall organisation > cell wall proteins > hydroxyproline-rich glycoprotein activities > arabinogalactan-protein activities > classical arabinogalactan protein (3); Cell wall organisation > cell wall proteins > hydroxyproline-rich glycoprotein activities > arabinogalactan-protein activities > Fasciclin-type arabinogalactan protein (FLA) (11); Cell wall organisation > cell wall proteins > hydroxyproline-rich glycoprotein activities > arabinogalactan-protein activities > Xylogen-type arabinogalactan protein (XYP/XYLP) (12); Cell wall organisation > cell wall proteins > hydroxyproline-rich glycoprotein activities > arabinogalactan-protein activities > arabinogalactan protein glycosylation (6)
